Clusters of the STRING functional association network
Organism: Cucumis sativus
Each line gives the genes, then the name.

Csa_6G082020, Csa_6G363570, Csa_5G489320, Csa_5G616900, Csa_4G624410, Csa_4G658500, Csa_3G088990, Csa_3G167370, Csa_3G008880, Csa_3G182140, Csa_3G126210, Csa_3G469200, Csa_3G901040, Csa_2G190750, Csa_2G222110, Csa_2G223740, Csa_1G580210 -> Mixed, incl. Protein PLASTID MOVEMENT IMPAIRED 1-like, and Plant pleckstrin homology-like region
Csa_6G363570, Csa_4G658500, Csa_3G167370, Csa_3G008880, Csa_3G901040, Csa_2G190750, Csa_2G222110, Csa_1G580210 -> Mixed, incl. Protein PLASTID MOVEMENT IMPAIRED 1-like, and Plant pleckstrin homology-like region
Csa_6G082020, Csa_5G489320, Csa_3G182140, Csa_3G126210, Csa_3G469200 -> Mixed, incl. Zinc knuckle CX2CX3GHX4C, and ASCH domain
Csa_5G168760, Csa_3G000120, Csa_3G149350, Csa_3G876030, Csa_1G542430 -> Mixed, incl. Archaeal primase DnaG/twinkle-like, TOPRIM domain, and Synaptotagmin, SMP domain
Csa_7G270590, Csa_7G378390, Csa_7G392330, Csa_6G118860, Csa_6G497250, Csa_6G510960, Csa_6G496980, Csa_5G154810, Csa_5G349590, Csa_5G577400, Csa_5G643940, Csa_4G049060, Csa_3G500160, Csa_3G599460, Csa_3G914010, Csa_2G008060, Csa_2G238760, Csa_2G351790, Csa_2G361560, Csa_1G533510 -> Mixed, incl. Protein crowded nuclei, and NT-type C2 domain
Csa_7G270590, Csa_7G378390, Csa_6G118860, Csa_6G497250, Csa_5G154810, Csa_5G349590, Csa_5G577400, Csa_5G643940, Csa_4G049060, Csa_3G500160, Csa_3G599460, Csa_2G238760, Csa_2G361560, Csa_1G533510 -> Mixed, incl. Protein crowded nuclei, and WHIM2 domain
Csa_7G378390, Csa_6G497250, Csa_5G154810, Csa_5G349590, Csa_5G643940, Csa_3G599460, Csa_2G361560 -> Mixed, incl. Nuclear lamina, and GYF domain
Csa_7G270590, Csa_6G118860, Csa_5G577400, Csa_4G049060, Csa_3G500160, Csa_2G238760 -> Mixed, incl. Homing of group II introns, and Protein crowded nuclei
Csa_7G145940, Csa_7G337080, Csa_5G622800, Csa_2G006290, Csa_1G523060 -> Mixed, incl. PGR5-like protein 1, and Protein of unknown function (DUF1644)
Csa_6G135460, Csa_6G338680, Csa_2G429010, Csa_1G038930, Csa_1G604912 -> Mixed, incl. Callose deposition in cell wall, and PHR1-like
Csa_5G605040, Csa_4G015790, Csa_3G640040, Csa_2G296000, Csa_2G022800 -> Mixed, incl. SREBP regulating gene protein, and Tetratricopeptide repeat
Csa_6G497240, Csa_6G405300, Csa_4G051430, Csa_3G855390, Csa_1G132760, Csa_1G701920 -> Mixed, incl. Uncharacterized protein At5g65660-like, and High mobility group
Csa_7G031590, Csa_7G338100, Csa_7G368130, Csa_7G447200, Csa_7G420670, Csa_7G379100, Csa_7G447575, Csa_6G040635, Csa_6G190380, Csa_6G381790, Csa_6G119952, Csa_6G500700, Csa_6G489880, Csa_6G500690, Csa_6G525360, Csa_6G500680, Csa_5G387950, Csa_5G409665, Csa_5G624460, Csa_5G453150, Csa_5G182070, Csa_5G587080, Csa_5G387960, Csa_5G644560, Csa_5G652290, Csa_5G591760, Csa_5G616360, Csa_5G625960, Csa_4G092440, Csa_4G358660, Csa_4G430840, Csa_4G119270, Csa_3G130340, Csa_4G664580, Csa_3G253520, Csa_3G198480, Csa_3G253510, Csa_3G254030, Csa_3G313220, Csa_3G782720, Csa_3G627650, Csa_3G627670, Csa_3G842640, Csa_3G878220, Csa_3G911790, Csa_3G894550, Csa_3G895880, Csa_2G247600, Csa_2G370380, Csa_2G402080, Csa_2G370410, Csa_1G166820, Csa_1G427540, Csa_1G605100, Csa_1G616310, Csa_1G604975, Csa_1G616320 -> Mostly uncharacterized, incl. Purine ribonucleoside monophosphate biosynthesis, and Protein localization to cell periphery
Csa_7G031590, Csa_7G338100, Csa_7G368130, Csa_7G420670, Csa_7G379100, Csa_6G040635, Csa_6G190380, Csa_6G381790, Csa_6G119952, Csa_6G500700, Csa_6G489880, Csa_6G500690, Csa_6G525360, Csa_5G387950, Csa_5G409665, Csa_5G182070, Csa_5G587080, Csa_5G387960, Csa_5G644560, Csa_5G652290, Csa_5G591760, Csa_5G616360, Csa_4G092440, Csa_4G358660, Csa_4G430840, Csa_4G119270, Csa_3G130340, Csa_4G664580, Csa_3G253520, Csa_3G198480, Csa_3G253510, Csa_3G254030, Csa_3G313220, Csa_3G782720, Csa_3G627650, Csa_3G627670, Csa_3G842640, Csa_3G911790, Csa_3G894550, Csa_3G895880, Csa_2G370380, Csa_2G402080, Csa_2G370410, Csa_1G166820, Csa_1G427540, Csa_1G605100, Csa_1G616310, Csa_1G604975, Csa_1G616320 -> Mostly uncharacterized, incl. Purine ribonucleoside monophosphate biosynthesis, and Cristae formation
Csa_7G031590, Csa_7G338100, Csa_7G379100, Csa_6G040635, Csa_6G190380, Csa_6G381790, Csa_6G119952, Csa_6G500700, Csa_6G489880, Csa_6G500690, Csa_6G525360, Csa_5G387950, Csa_5G409665, Csa_5G182070, Csa_5G587080, Csa_5G387960, Csa_5G644560, Csa_5G652290, Csa_5G591760, Csa_5G616360, Csa_4G092440, Csa_4G358660, Csa_4G430840, Csa_4G119270, Csa_4G664580, Csa_3G198480, Csa_3G313220, Csa_3G782720, Csa_3G842640, Csa_3G911790, Csa_3G894550, Csa_3G895880, Csa_2G370380, Csa_2G402080, Csa_2G370410, Csa_1G166820, Csa_1G427540, Csa_1G616310, Csa_1G616320 -> Mostly uncharacterized, incl. Cristae formation, and ISWI-type complex
Csa_7G031590, Csa_7G338100, Csa_7G379100, Csa_6G040635, Csa_6G190380, Csa_6G381790, Csa_6G119952, Csa_6G489880, Csa_6G525360, Csa_5G387950, Csa_5G409665, Csa_5G182070, Csa_5G587080, Csa_5G387960, Csa_5G644560, Csa_5G616360, Csa_4G358660, Csa_4G430840, Csa_4G119270, Csa_4G664580, Csa_3G198480, Csa_3G313220, Csa_3G782720, Csa_3G842640, Csa_3G911790, Csa_3G894550, Csa_3G895880, Csa_2G402080, Csa_2G370410, Csa_1G616310, Csa_1G616320 -> Mostly uncharacterized, incl. ISWI-type complex, and DNA replication-independent chromatin assembly
Csa_7G031590, Csa_7G379100, Csa_6G040635, Csa_6G119952, Csa_6G525360, Csa_5G409665, Csa_5G587080, Csa_5G616360, Csa_4G358660, Csa_4G430840, Csa_4G119270, Csa_3G782720, Csa_3G842640, Csa_3G911790, Csa_2G402080, Csa_2G370410, Csa_1G616310, Csa_1G616320 -> Mostly uncharacterized, incl. ISWI-type complex, and Zinc knuckle
Csa_7G379100, Csa_6G040635, Csa_6G119952, Csa_5G409665, Csa_5G587080, Csa_4G119270, Csa_3G842640, Csa_3G911790, Csa_2G402080, Csa_2G370410 -> Mixed, incl. PH-BEACH domain, and Niemann-Pick C1 N terminus
Csa_7G379100, Csa_6G040635, Csa_5G587080, Csa_3G911790, Csa_2G370410 -> Mixed, incl. PH-BEACH domain, and Autophagy-related protein 16
Csa_7G338100, Csa_6G190380, Csa_6G381790, Csa_6G489880, Csa_5G182070, Csa_5G644560, Csa_4G664580, Csa_3G198480, Csa_3G313220, Csa_3G894550, Csa_3G895880 -> Mixed, incl. DNA replication-independent chromatin assembly, and Protein SWEETIE
Csa_7G338100, Csa_6G489880, Csa_5G182070, Csa_5G644560, Csa_4G664580, Csa_3G313220 -> Mixed, incl. Protein SWEETIE, and Vacuolar-sorting-associated 13 protein C-terminal
Csa_5G591760, Csa_4G092440, Csa_2G370380, Csa_1G166820, Csa_1G427540 -> Mixed, incl. Histone H3-K4 demethylation, and Domain of Unknown Function (DUF913)
Csa_7G368130, Csa_7G420670, Csa_3G130340, Csa_3G253520, Csa_3G253510, Csa_3G254030, Csa_3G627650, Csa_3G627670, Csa_1G605100, Csa_1G604975 -> Mixed, incl. Purine ribonucleoside monophosphate biosynthesis, and Callose deposition in cell wall
Csa_3G253520, Csa_3G253510, Csa_3G254030, Csa_1G605100, Csa_1G604975 -> Callose deposition in cell wall, and Purine ribonucleoside monophosphate biosynthesis
Csa_7G368130, Csa_7G420670, Csa_3G130340, Csa_3G627650, Csa_3G627670 -> Mixed, incl. Uncharacterized ACR, COG1678, and Collagen formation
Csa_7G447200, Csa_7G447575, Csa_6G500680, Csa_5G624460, Csa_5G625960 -> Protein unc-13 homologue, and Anther dehiscence
Csa_6G500410, Csa_5G647250, Csa_3G174550, Csa_1G651670, Csa_1G651660 -> Pollen exine formation
Csa_7G049270, Csa_7G070780, Csa_7G047320, Csa_7G044220, Csa_6G519630, Csa_5G146250, Csa_4G192220, Csa_4G014590, Csa_4G622780, Csa_3G038110, Csa_3G810570, Csa_3G823610, Csa_3G418770, Csa_2G094360, Csa_2G021620, Csa_2G348220, Csa_2G350470, Csa_1G046230 -> Mostly uncharacterized, incl. GTP phosphohydrolase activity, and Src homology 2 domains
Csa_7G049270, Csa_7G070780, Csa_7G047320, Csa_6G519630, Csa_5G146250, Csa_4G622780, Csa_3G038110, Csa_3G810570, Csa_3G823610, Csa_2G094360, Csa_2G348220, Csa_2G350470 -> Mostly uncharacterized, incl. Src homology 2 domains, and TPX2 central domain
Csa_7G049270, Csa_3G038110, Csa_2G094360, Csa_2G348220, Csa_2G350470 -> Mixed, incl. TPX2 central domain, and Protein insertion into membrane from inner side
Csa_7G067480, Csa_7G448850, Csa_6G095940, Csa_7G393470, Csa_6G502810, Csa_4G293860, Csa_2G249280, Csa_2G378530, Csa_1G178240, Csa_1G573610 -> Pyrophosphate hydrolysis, and Sodium
Csa_7G044220, Csa_4G192220, Csa_4G014590, Csa_3G418770, Csa_1G046230 -> GTP phosphohydrolase activity, and SREBP regulating gene protein
Csa_6G237080, Csa_6G489890, Csa_5G158560, Csa_6G486890, Csa_5G604090, Csa_5G637760, Csa_3G002720, Csa_3G169500, Csa_3G171010, Csa_3G171020, Csa_3G170010, Csa_3G251940, Csa_3G169510, Csa_3G778400, Csa_3G881560, Csa_3G778380, Csa_2G270210, Csa_1G426960, Csa_1G574770, Csa_1G574270 -> Mixed, incl. Protein retention in Golgi apparatus, and Transmembrane protein 230
Csa_6G237080, Csa_6G489890, Csa_5G604090, Csa_5G637760, Csa_3G169500, Csa_3G171010, Csa_3G171020, Csa_3G170010, Csa_3G169510, Csa_1G426960, Csa_1G574770, Csa_1G574270 -> Protein retention in Golgi apparatus, and Transmembrane protein 230
Csa_7G067480, Csa_7G448850, Csa_6G502810, Csa_2G249280, Csa_2G378530 -> Pyrophosphate hydrolysis, and Nucleoside diphosphate kinase
Csa_3G169500, Csa_3G171010, Csa_3G171020, Csa_3G170010, Csa_1G426960 -> Protein retention in Golgi apparatus
Csa_5G158560, Csa_6G486890, Csa_3G002720, Csa_3G881560, Csa_2G270210 -> Spartin-like, and Phagocytosis
Csa_7G325700, Csa_7G221340, Csa_7G426500, Csa_7G221330, Csa_6G427470, Csa_6G431760, Csa_4G062410, Csa_4G332120, Csa_4G637740, Csa_3G181990, Csa_3G116880, Csa_3G182130, Csa_3G701560, Csa_3G838750, Csa_1G050140, Csa_1G025270 -> Mixed, incl. TRAMP complex, and Zinc finger, CCHC-type superfamily
Csa_7G325700, Csa_6G427470, Csa_6G431760, Csa_4G062410, Csa_4G332120, Csa_4G637740, Csa_3G181990, Csa_3G116880, Csa_3G182130, Csa_1G050140, Csa_1G025270 -> Mixed, incl. TRAMP complex, and Zinc knuckle CX2CX4HX4C
Csa_7G325700, Csa_4G637740, Csa_3G181990, Csa_3G116880, Csa_3G182130 -> TRAMP complex, and Zinc knuckle CX2CX4HX4C
